Organism: Candidatus Borkfalkia ceftriaxoniphila. Proteins placed by automatic annotation (unreviewed entries).

Sub-pathway: glycerone phosphate from L-rhamnose
Step 1 of 3: L-rhamnose isomerase (EC 5.3.1.14). Genes: rhaA (ESZ91_06960, A0A4Q2KDQ9)
  L-rhamnopyranose = L-rhamnulose [RHEA:23160]

Pathway: L-rhamnose degradation (carbohydrate degradation) in Candidatus Borkfalkia ceftriaxoniphila.
